Pathway: ethylmorphine pharmacodynamics pathway
Species: Mus musculus
Database: Rat Genome Database Pathway Ontology annotations
Description: The pathway of ethylmorphine-target interaction and of the biochemical or physiological responses to drug. Genetic variations can cause differences in the response of the organism to the drug.
Identifier: PW:0002527
Parent terms: is a ethylmorphine drug pathway
Evidence codes: ISO sequence orthology

Genes annotated directly: ISO from SMPDB (30):
Oprm1, Kcnd2, Atp1b3, Drd1, Chrna4, Chrnb2, Grin2a, Cacna1a, Atp1a4, Slc6a2, Pcsk2, Htr1a, Atp1a2, Atp1a1, Atp1a3, Atp1b1, Scn10a, Atp1b2, Scn1b, Cacnb1, Atp1b4, Pomc, Cacna2d2, Kcnip2, Grin3a,
Grin1, Slc6a4, Slc6a3, Adra1a, Fxyd2
